Organism: Physcomitrium patens
Source: MapMan bin assignment (PLAZA 5.0)

Genes assigned to this bin (2):
- LOC112292041 (dihydroorotate dehydrogenase (quinone), mitochondrial)
- LOC112286254 (dihydroorotate dehydrogenase (quinone), mitochondrial)

MapMan bin: Nucleotide metabolism > pyrimidines > de novo biosynthesis > dihydroorotate dehydrogenase
Identifier: 6.2.1.4
Parent bin: Nucleotide metabolism > pyrimidines > de novo biosynthesis
